Glycogen biosynthesis in Vibrio ezurae NBRC 102218

Class: Glycan biosynthesis. Proteins placed by automatic annotation (unreviewed entries).

Member: glucose-1-phosphate adenylyltransferase (EC 2.7.7.27). Genes: glgC (VEZ01S_21_01150, U3AJ92), glgC (VEZ01S_16_00580, U3CE19)
  alpha-D-glucose 1-phosphate + ATP + H(+) = ADP-alpha-D-glucose + diphosphate [RHEA:12120]
Member: starch synthase (EC 2.4.1.21). Genes: glgA (VEZ01S_09_00820, U3CMH3)
  [(1->4)-alpha-D-glucosyl](n) + ADP-alpha-D-glucose = [(1->4)-alpha-D-glucosyl](n+1) + ADP + H(+) [RHEA:18189]
Other members. Genes: glgB (VEZ01S_19_00760, U3AIA7)
